Organism: Drosophila melanogaster

Inferred computationally, by protein orthology, from the curated human pathway; names of forms and residue numbers follow that pathway's proteins.

Steps in order:

1. Formation of eEF1B complex
Inputs: eEF1delta + eEF1beta + eEF1gamma
Outputs: eEF1B complex
Compartment: cytosol
Where:
  eEF1B complex = complex of eEF1delta, eEF1beta, eEF1gamma
References, PMID: 20964681
Followed by: step 2

2. Regeneration of eEF1A:GTP by eEF1B activity
Inputs: GTP + eEF1B complex + eEF1A:GDP
Outputs: eEF1A:GTP + eEF1B:GDP exchange complex
Compartment: cytosol
Catalyst: eEF1B complex, guanyl-nucleotide exchange factor activity
Where:
  eEF1A:GDP = complex of EEF1A1 (eEF1alpha2), GDP
  eEF1A:GTP = complex of EEF1A1 (eEF1alpha2), GTP
  eEF1B:GDP exchange complex = complex of eEF1B complex, GDP
References, PMID: 3276514, 2207149, 10368288

Members (sub-pathways included) (5): eEF1alpha2, eEF1beta, eEF1delta, eEF1gamma, eEF2

Pathway: Eukaryotic Translation Elongation
Reactome R-DME-156842; GO: translational elongation (GO:0006414)

Parent pathway: Translation
Contains the pathways:
- Peptide chain elongation

References, PMID: 15189156, 9265629